A KEGG organism pathway
Organism: Thalassolituus oleivorans MIL-1 (Prokaryotes > Bacteria > other Gammaproteobacteria > Thalassolituus)
Genes are placed on KEGG's reference pathway by orthology. The organism may not use every step.

[Interactions and regulation (reference wiring, genes placed by orthology)]
  Key: -> activation, -| inhibition, => induced expression, =| repressed expression, --- binding, -+- dissociation, ..> indirect effect, -/- lost interaction, ... state change.
  TOL_3624 [cpxA] -> TOL_3360 [cpxR]/TOL_3625 [cpxR]
  TOL_3360 [cpxR]/TOL_3625 [cpxR] => TOL_3028 [amiABC]; TOL_0918 [degP]; TOL_0076 [dsbA]; TOL_2308 [PPIA]
  TOL_1028 [acrA]/TOL_1361 [acrA]/TOL_2201 [acrA] --- TOL_1027 [acrB]/TOL_1360 [acrB]
  the complex of TOL_1028 [acrA]/TOL_1361 [acrA]/TOL_2201 [acrA] + TOL_1027 [acrB]/TOL_1360 [acrB] --- TOL_0033 [tolC]
  lpxA -> KDO2-lipid A

[Genes]
  TOL_3624: Signal transduction histidine kinase [K07640; EC 2.7.13.3]
  TOL_3360: two component transcriptional regulator, winged helix family [K07662]
  TOL_3625: DNA-binding response regulator CpxR [K07662]
  TOL_3028: N-acetylmuramoyl-L-alanine amidase [K01448; EC 3.5.1.28]
  TOL_0918: alginate biosynthesis negative regulator, serine protease AlgY [K04771; EC 3.4.21.107]
  TOL_0076: thiol:disulfide interchange protein DsbA [K03673; EC 1.8.4.15]
  TOL_2308: peptidyl-prolyl cis-trans isomerase A [K03767; EC 5.2.1.8]
  TOL_1028: LOW QUALITY PROTEIN: secretion protein HlyD family protein [K03585]
  TOL_1361: AcrA/AcrE family protein [K03585]
  TOL_2201: membrane-fusion protein [K03585]
  TOL_1027: acrB gene product [K18138]
  TOL_1360: AcrB/AcrD/AcrF family protein [K18138]
  TOL_0033: TolC subfamily outer membrane protein [K12340]
  lpxA (TOL_2434): acyl-(acyl-carrier-protein)--UDP-N-acetylglucosamine O-acyltransferase [K00677; EC 2.3.1.129]

Name of this pathway: Cationic antimicrobial peptide (CAMP) resistance - Thalassolituus oleivorans MIL-1
KEGG pathway tol01503
Class: Human Diseases > Drug resistance: antimicrobial
